Phenylalanine metabolism in Parvimonas parva
Subsystem of 2769485.3 (emmamglass/ProbioticsAndWomensHealth), a genome-scale metabolic model of Parvimonas parva. It holds 5 reactions and 7 genes.
The model file names no subsystems; reactions are grouped by the subsystem or pathway that their identifiers have in BiGG, VMH, KEGG or MetaCyc, so a group may be only a fragment of its pathway.
Gene identifiers with a prefix, such as vei:Veis_0353, appear to be sequence matches in KEGG and can belong to other species.

- 2-Phenylacetamide + H2O + H+ <=> PACT + NH3 in the cytosol. 2-phenylacetamide amidohydrolase (EC 3.5.1.4), encoded by vei:Veis_0353 or lagg:B0E33_10030.
- ATP + CoA + PACT => Phenylacetyl-CoA + PPi + AMP + 2 H+ in the cytosol. Phenylacetate-Coa Ligase (EC 6.2.1.30), encoded by dba:Dbac_1405 or dwd:DSCW_47150.
- Phenylpyruvate + L-Glutamate <=> L-Phenylalanine + 2-Oxoglutarate in the cytosol. Phenylalanine Transaminase (EC 2.6.1.1, 2.6.1.5, 2.6.1.57), encoded by mdv:C5Q96_00430.
- Hippurate + H2O <=> Glycine + Benzoate in the cytosol. N-Benzoylglycine amidohydrolase (EC 3.5.1.32), encoded by labr:CHH27_11935.
- Caffeoyl-CoA + S-Adenosyl-L-methionine <=> Feruloyl-CoA + S-Adenosyl-homocysteine + H+ in the cytosol. Caffeoyl-CoA O-methyltransferase (EC 2.1.1.104), encoded by bce:BC4378.

Genes: vei:Veis_0353, lagg:B0E33_10030, dba:Dbac_1405, dwd:DSCW_47150, mdv:C5Q96_00430, labr:CHH27_11935, bce:BC4378